# Fructose and mannose metabolism - Pseudocercospora fijiensis
KEGG pathway pfj00051
Organism: Pseudocercospora fijiensis (Eukaryotes > Fungi > Ascomycetes > Dothideomycetes)
Derived from the reference map by orthology, which does not show that the pathway is active here.
Class: Metabolism > Carbohydrate metabolism

GDP-Man biosynthesis, Man => GDP-Man (module M01015, complete in this genome):
(1) D-Mannose => D-Mannose 6-phosphate. ATP + D-Mannose <=> ADP + D-Mannose 6-phosphate (R01326, EC 2.7.1.1). Catalysed by hexokinase: MYCFIDRAFT_55374, MYCFIDRAFT_60138, MYCFIDRAFT_71146.
(2) D-Mannose 6-phosphate <=> D-Mannose 1-phosphate (R01818, EC 5.4.2.8). Catalysed by phosphomannomutase: MYCFIDRAFT_56710.
(3) D-Mannose 1-phosphate => GDP-mannose. GTP + D-Mannose 1-phosphate <=> Diphosphate + GDP-mannose (R00885, EC 2.7.7.13). Catalysed by mannose-1-phosphate guanylyltransferase: MYCFIDRAFT_54977, MYCFIDRAFT_88680.

Further reactions:
* D-Fructose 6-phosphate <=> D-Mannose 6-phosphate. D-Mannose 6-phosphate <=> D-Fructose 6-phosphate (R00772, EC 5.3.1.8). Catalysed by mannose-6-phosphate isomerase: MYCFIDRAFT_48216.
* D-Fructose => D-Fructose 6-phosphate. ATP + D-Fructose <=> ADP + D-Fructose 6-phosphate (R00760, EC 2.7.1.1). Catalysed by hexokinase: MYCFIDRAFT_55374, MYCFIDRAFT_60138, MYCFIDRAFT_71146.
* D-Fructose 6-phosphate => D-Fructose 1,6-bisphosphate. ATP + D-Fructose 6-phosphate <=> ADP + D-Fructose 1,6-bisphosphate (R00756, EC 2.7.1.11). Catalysed by 6-phosphofructokinase 1: MYCFIDRAFT_84001.
* D-Fructose 1,6-bisphosphate => D-Fructose 6-phosphate. D-Fructose 1,6-bisphosphate + H2O <=> D-Fructose 6-phosphate + Orthophosphate (R00762, EC 3.1.3.11). Catalysed by fructose-1,6-bisphosphatase I: MYCFIDRAFT_53150.
* D-Fructose 1,6-bisphosphate <=> D-Glyceraldehyde 3-phosphate. D-Fructose 1,6-bisphosphate <=> Glycerone phosphate + D-Glyceraldehyde 3-phosphate (R01068, EC 4.1.2.13). Catalysed by fructose-bisphosphate aldolase, class II: MYCFIDRAFT_210483, MYCFIDRAFT_41352, MYCFIDRAFT_75274.
* D-Glyceraldehyde 3-phosphate <=> Glycerone phosphate (R01015, EC 5.3.1.1). Catalysed by triosephosphate isomerase (TIM): MYCFIDRAFT_37568, MYCFIDRAFT_52839.
* D-Fructose 6-phosphate => beta-D-Fructose 2,6-bisphosphate. ATP + D-Fructose 6-phosphate <=> ADP + beta-D-Fructose 2,6-bisphosphate (R13202, EC 2.7.1.105). Catalysed by 6-phosphofructo-2-kinase: MYCFIDRAFT_41044.
* beta-D-Fructose 2,6-bisphosphate => D-Fructose 6-phosphate. beta-D-Fructose 2,6-bisphosphate + H2O <=> D-Fructose 6-phosphate + Orthophosphate (R00763, EC 3.1.3.46). Catalysed by 6-phosphofructo-2-kinase / fructose-2,6-biphosphatase 2: MYCFIDRAFT_185841; 6-phosphofructo-2-kinase / fructose-2,6-biphosphatase 4: MYCFIDRAFT_186072.
* D-Fructose => D-Fructose 1-phosphate. ATP + D-Fructose <=> ADP + D-Fructose 1-phosphate (R00866, EC 2.7.1.3). Catalysed by ketohexokinase: MYCFIDRAFT_210004.
* D-Fructose 1-phosphate <=> Glycerone phosphate + D-Glyceraldehyde (R02568, EC 4.1.2.13). Catalysed by fructose-bisphosphate aldolase, class II: MYCFIDRAFT_210483, MYCFIDRAFT_41352, MYCFIDRAFT_75274.
* D-Glyceraldehyde => D-Glyceraldehyde 3-phosphate. ATP + D-Glyceraldehyde <=> ADP + D-Glyceraldehyde 3-phosphate (R01059, EC 2.7.1.28). Catalysed by triose/dihydroxyacetone kinase / FAD-AMP lyase (cyclizing): MYCFIDRAFT_158677, MYCFIDRAFT_59700.
* 1,4-beta-D-Mannan => D-Mannose. 1,4-beta-D-Mannan + (n-1) H2O <=> n D-Mannose (R01332, EC 3.2.1.78). Catalysed by mannan endo-1,4-beta-mannosidase: MYCFIDRAFT_186316.
* L-Rhamnofuranose => L-Rhamnono-1,4-lactone. L-Rhamnofuranose + NAD+ <=> L-Rhamnono-1,4-lactone + NADH + H+ (R03942, EC 1.1.1.173). Catalysed by L-rhamnose 1-dehydrogenase: MYCFIDRAFT_39072.
* L-Rhamnono-1,4-lactone => L-Rhamnonate. L-Rhamnono-1,4-lactone + H2O <=> L-Rhamnonate (R03772, EC 3.1.1.65). Catalysed by L-rhamnono-1,4-lactonase: MYCFIDRAFT_99525.
* 2-Dehydro-3-deoxy-L-rhamnonate => (S)-Lactaldehyde. 2-Dehydro-3-deoxy-L-rhamnonate <=> (S)-Lactaldehyde + Pyruvate (R02261, EC 4.1.2.53). Catalysed by 2-keto-3-deoxy-L-rhamnonate aldolase: MYCFIDRAFT_38913.
* D-Sorbitol <=> D-Fructose. D-Sorbitol + NAD+ <=> D-Fructose + NADH + H+ (R00875, EC 1.1.1.14). Catalysed by L-iditol 2-dehydrogenase: MYCFIDRAFT_75620.
* D-Allose 6-phosphate <=> D-Allulose 6-phosphate (R09030, EC 5.3.1.6). Catalysed by ribose 5-phosphate isomerase B: MYCFIDRAFT_38013.
* L-Sorbose => D-Sorbitol. D-Sorbitol + NADP+ <=> L-Sorbose + NADPH + H+ (R07346, EC 1.1.1.289). Catalysed by sorbose reductase: MYCFIDRAFT_38554.
* L-Rhamnose => L-Rhamnono-1,4-lactone. L-Rhamnose + NADP+ <=> L-Rhamnono-1,4-lactone + NADPH + H+ (R10788, EC 1.1.1.377, 1.1.1.378). Catalysed by L-rhamnose 1-dehydrogenase: MYCFIDRAFT_39072.
* L-Rhamnose => L-Rhamnono-1,4-lactone. L-Rhamnose + NAD+ <=> L-Rhamnono-1,4-lactone + NADH + H+ (R10995, EC 1.1.1.378). Catalysed by L-rhamnose 1-dehydrogenase: MYCFIDRAFT_39072.
* D-Mannitol 1-phosphate <=> D-Fructose 6-phosphate. D-Mannitol 1-phosphate + NAD+ <=> D-Fructose 6-phosphate + NADH + H+ (R00758, EC 1.1.1.17). Catalysed by mannitol-1-phosphate 5-dehydrogenase: MYCFIDRAFT_58800.
* Mannitol <=> D-Fructose. Mannitol + NADP+ <=> D-Fructose + NADPH + H+ (R00870, EC 1.1.1.138). Catalysed by mannitol 2-dehydrogenase (NADP+): MYCFIDRAFT_211363.

Modules complete in this genome:
* GDP-Man biosynthesis, Man => GDP-Man (M01015)
* GDP-Man biosynthesis, Fru-6P => GDP-Man (M01000)
